Pathway: beta-Alanine metabolism - Corynebacterium cystitidis
KEGG pathway ccys00410
Organism: Corynebacterium cystitidis (Prokaryotes > Bacteria > Actinomycetota > Corynebacterium)
Genes are placed on KEGG's reference pathway by orthology. The organism may not use every step.
Class: Metabolism > Metabolism of other amino acids

Reactions:
* Propanoyl-CoA <=> Propenoyl-CoA. Propanoyl-CoA + Oxygen <=> Propenoyl-CoA + Hydrogen peroxide (R12356, EC 1.3.3.6). Catalysed by acyl-CoA oxidase: acx (SAMEA4530656_2529).
* beta-Alanine <=> 3-Oxopropanoate. beta-Alanine + 2-Oxoglutarate <=> 3-Oxopropanoate + L-Glutamate (R00908, EC 2.6.1.19). Catalysed by 4-aminobutyrate aminotransferase / (S)-3-amino-2-methylpropionate transaminase / 5-aminovalerate transaminase: gapT (SAMEA4530656_1852).
* beta-Alanine => Pantothenate. ATP + (R)-Pantoate + beta-Alanine <=> AMP + Diphosphate + Pantothenate (R02473, EC 6.3.2.1). Catalysed by pantoate--beta-alanine ligase: panC (SAMEA4530656_0176).
* 3-Aminopropanal => beta-Alanine. 3-Aminopropanal + NAD+ + H2O <=> beta-Alanine + NADH + H+ (R00904, EC 1.2.1.3). Catalysed by aldehyde dehydrogenase (NAD+): xylC (SAMEA4530656_0399).
* 4-Aminobutyraldehyde => 4-Aminobutanoate. 4-Aminobutyraldehyde + NAD+ + H2O <=> 4-Aminobutanoate + NADH + H+ (R02549, EC 1.2.1.3). Catalysed by aldehyde dehydrogenase (NAD+): xylC.
